A KEGG organism pathway
Organism: Acropora muricata (staghorn coral) (Eukaryotes > Animals > other Eumetazoa > Cnidarians)
Genes are placed on KEGG's reference pathway by orthology. The organism may not use every step.
Only part of this genome's gene assignments is listed here.

Reactions
- L-Selenocysteine => L-Alanine + Hydrogen selenide. L-Selenocysteine + Reduced acceptor <=> Hydrogen selenide + L-Alanine + Acceptor (R03599, EC 4.4.1.16). Catalysed by selenocysteine lyase: 136927977.
- O-Phosphoseryl-tRNA(Sec) + Selenophosphoric acid => L-Selenocysteinyl-tRNA(Sec). O-Phosphoseryl-tRNA(Sec) + Selenophosphoric acid + H2O <=> L-Selenocysteinyl-tRNA(Sec) + 2 Orthophosphate (R08224, EC 2.9.1.2). Catalysed by O-phospho-L-seryl-tRNASec:L-selenocysteinyl-tRNA synthase: 136914826.
- Se-Methyl-L-selenocysteine => Methaneselenol. Se-Methyl-L-selenocysteine + H2O <=> Pyruvate + Ammonia + Methaneselenol (R09366, EC 4.4.1.13). Catalysed by kynurenine---oxoglutarate transaminase / cysteine-S-conjugate beta-lyase / glutamine---phenylpyruvate transaminase: 136932056.
- Se-Methyl-L-selenocysteine => Methylselenopyruvate. Se-Methyl-L-selenocysteine + 4-Methylthio-2-oxobutanoic acid <=> Methylselenopyruvate + L-Methionine (R09373, EC 2.6.1.-). Catalysed by kynurenine---oxoglutarate transaminase / cysteine-S-conjugate beta-lyase / glutamine---phenylpyruvate transaminase: 136932056.
- L-Selenocystathionine => Selenohomocysteine. L-Selenocystathionine + H2O <=> Selenohomocysteine + Ammonia + Pyruvate (R04941, EC 4.4.1.13). Catalysed by kynurenine---oxoglutarate transaminase / cysteine-S-conjugate beta-lyase / glutamine---phenylpyruvate transaminase: 136932056.

The pathway described above: Selenocompound metabolism - Acropora muricata (staghorn coral)
KEGG pathway amua00450
Class: Metabolism > Metabolism of other amino acids
